A KEGG organism pathway
Organism: Pseudomonas paraeruginosa PA7 (Prokaryotes > Bacteria > other Gammaproteobacteria > Pseudomonas)
Projected from a reference pathway through KEGG orthologs, so not all of it need apply to this organism.

Reactions
  3-Oxo-OPC8-CoA => OPC6-CoA. OPC6-CoA + Acetyl-CoA <=> CoA + 3-Oxo-OPC8-CoA (R07891, EC 2.3.1.16). Catalysed by acetyl-CoA acyltransferase: PSPA7_1673, fadA (PSPA7_2146).
  3-Oxo-OPC6-CoA => OPC4-CoA. OPC4-CoA + Acetyl-CoA <=> CoA + 3-Oxo-OPC6-CoA (R07895, EC 2.3.1.16). Catalysed by acetyl-CoA acyltransferase: PSPA7_1673, fadA.
  3-Oxo-OPC4-CoA => (+)-7-Isojasmonic acid CoA. (+)-7-Isojasmonic acid CoA + Acetyl-CoA <=> CoA + 3-Oxo-OPC4-CoA (R07899, EC 2.3.1.16). Catalysed by acetyl-CoA acyltransferase: PSPA7_1673, fadA.

This pathway is alpha-Linolenic acid metabolism - Pseudomonas paraeruginosa PA7.
KEGG pathway pap00592
Class: Metabolism > Lipid metabolism
